Lysosome - Gigantopelta aegis (peltospirid snail)
KEGG pathway gae04142
Organism: Gigantopelta aegis (peltospirid snail) (Eukaryotes > Animals > other Protostomes > Mollusks)
Projected from a reference pathway through KEGG orthologs, so not all of it need apply to this organism.
Class: Cellular Processes > Transport and catabolism

Lysosomes are membrane-delimited organelles in animal cells serving as the cell's main digestive compartment to which all sorts of macromolecules are delivered for degradation. They contain more than 40 hydrolases in an acidic environment (pH of about 5). After synthesis in the ER, lysosomal enzymes are decorated with mannose-6-phosphate residues, which are recognized by mannose-6-phosphate receptors in the trans-Golgi network. They are packaged into clathrin-coated vesicles and are transported to late endosomes. Substances for digestion are acquired by the lysosomes via a series of processes including endocytosis, phagocytosis, and autophagy.

Genes:
  121387428: 1-phosphatidylinositol 3-phosphate 5-kinase-like isoform X1 [K00921; EC 2.7.1.150]
  121379782: gastric triacylglycerol lipase-like [K01052; EC 3.1.1.13]
  121380003: lysosomal acid lipase/cholesteryl ester hydrolase-like [K01052; EC 3.1.1.13]
  121375373: palmitoyl-protein thioesterase 1-like [K01074; EC 3.1.2.22]
  121384229: lysosomal thioesterase PPT2-like [K01074; EC 3.1.2.22]
  121389573: N-acetylglucosamine-1-phosphodiester alpha-N-acetylglucosaminidase-like [K01125; EC 3.1.4.45]
  121388395: N-acetylgalactosamine-6-sulfatase-like [K01132; EC 3.1.6.4]
  121371995: arylsulfatase B-like [K01135; EC 3.1.6.12]
  121383318: arylsulfatase B-like [K01135; EC 3.1.6.12]
  121388441: arylsulfatase B-like [K01135; EC 3.1.6.12]
  121390427: arylsulfatase B-like isoform X1 [K01135; EC 3.1.6.12]
  121390548: arylsulfatase B-like [K01135; EC 3.1.6.12]
  121374686: iduronate 2-sulfatase-like [K01136; EC 3.1.6.13]
  121377054: iduronate 2-sulfatase-like [K01136; EC 3.1.6.13]
  121378631: iduronate 2-sulfatase-like [K01136; EC 3.1.6.13]
  121378632: iduronate 2-sulfatase-like [K01136; EC 3.1.6.13]
  121378634: iduronate 2-sulfatase-like [K01136; EC 3.1.6.13]
  121378635: iduronate 2-sulfatase-like [K01136; EC 3.1.6.13]
  121381524: N-acetylglucosamine-6-sulfatase-like [K01137; EC 3.1.6.14]
  121384809: plancitoxin-1-like [K01158; EC 3.1.22.1]
  121382379: LOW QUALITY PROTEIN: beta-mannosidase-like [K01192; EC 3.2.1.25]
  121382390: beta-mannosidase-like [K01192; EC 3.2.1.25]
  121387545: beta-mannosidase-like [K01192; EC 3.2.1.25]
  121367829: beta-glucuronidase-like isoform X1 [K01195; EC 3.2.1.31]
  121392447: LOW QUALITY PROTEIN: beta-glucuronidase-like [K01195; EC 3.2.1.31]
  121390123: hyaluronidase A-like [K01197; EC 3.2.1.35]
  121390151: hyaluronidase A-like [K01197; EC 3.2.1.35]
  121390211: hyaluronidase-1-like [K01197; EC 3.2.1.35]
  121390499: hyaluronidase A-like isoform X1 [K01197; EC 3.2.1.35]
  121386387: LOW QUALITY PROTEIN: lysosomal acid glucosylceramidase-like [K01201; EC 3.2.1.45]
  121383276: galactocerebrosidase-like isoform X1 [K01202; EC 3.2.1.46]
  121383458: galactocerebrosidase-like isoform X1 [K01202; EC 3.2.1.46]
  121374342: alpha-N-acetylgalactosaminidase-like [K01204; EC 3.2.1.49]
  121374920: alpha-N-acetylgalactosaminidase-like isoform X1 [K01204; EC 3.2.1.49]
  121376150: alpha-N-acetylgalactosaminidase-like [K01204; EC 3.2.1.49]
  121376283: alpha-galactosidase A-like isoform X1 [K01204; EC 3.2.1.49]
  121376303: alpha-N-acetylgalactosaminidase-like [K01204; EC 3.2.1.49]
  121367548: alpha-L-fucosidase-like [K01206; EC 3.2.1.51]
  121367784: alpha-L-fucosidase-like [K01206; EC 3.2.1.51]
  121368568: alpha-L-fucosidase-like [K01206; EC 3.2.1.51]
  121369488: alpha-L-fucosidase-like [K01206; EC 3.2.1.51]
  121378767: alpha-L-fucosidase-like [K01206; EC 3.2.1.51]
  121378967: alpha-L-fucosidase-like [K01206; EC 3.2.1.51]
  121379158: alpha-L-fucosidase-like isoform X1 [K01206; EC 3.2.1.51]
  121379160: LOW QUALITY PROTEIN: alpha-L-fucosidase-like [K01206; EC 3.2.1.51]
  121379885: alpha-L-fucosidase-like [K01206; EC 3.2.1.51]
  121379978: alpha-L-fucosidase-like [K01206; EC 3.2.1.51]
  121392485: alpha-L-fucosidase-like [K01206; EC 3.2.1.51]
  121384379: alpha-L-iduronidase-like isoform X1 [K01217; EC 3.2.1.76]
  121369412: dipeptidyl peptidase 1-like isoform X1 [K01275; EC 3.4.14.1]
  121377090: dipeptidyl peptidase 1-like [K01275; EC 3.4.14.1]
  121377457: cathepsin B-like [K01363; EC 3.4.22.1]
  121366123: cathepsin L2-like [K01365; EC 3.4.22.15]
  121372587: procathepsin L-like [K01365; EC 3.4.22.15]
  121373711: procathepsin L-like isoform X1 [K01365; EC 3.4.22.15]
  121385274: procathepsin L-like [K01365; EC 3.4.22.15]
  121385533: cathepsin L-like [K01365; EC 3.4.22.15]
  121392251: silicatein-like [K01365; EC 3.4.22.15]
  121392253: LOW QUALITY PROTEIN: digestive cysteine proteinase 1-like [K01365; EC 3.4.22.15]
  121392254: LOW QUALITY PROTEIN: procathepsin L-like [K01365; EC 3.4.22.15]
  121371682: legumain-like isoform X1 [K01369; EC 3.4.22.34]
  121381730: procathepsin L-like [K01371; EC 3.4.22.38]
  121371419: cathepsin F-like [K01373; EC 3.4.22.41]
  121390700: cathepsin L-like [K01373; EC 3.4.22.41]
  121375000: cathepsin O-like isoform X1 [K01374; EC 3.4.22.42]
  121376064: N(4)-(beta-N-acetylglucosaminyl)-L-asparaginase- like [K01444; EC 3.5.1.26]
  121380850: N(4)-(Beta-N-acetylglucosaminyl)-L-asparaginase- like [K01444; EC 3.5.1.26]
  121391845: N(4)-(beta-N-acetylglucosaminyl)-L-asparaginase- like [K01444; EC 3.5.1.26]
  121368468: N-sulphoglucosamine sulphohydrolase-like [K01565; EC 3.10.1.1]
  121378994: N-sulphoglucosamine sulphohydrolase-like [K01565; EC 3.10.1.1]
  121377376: V-type H+-transporting ATPase subunit H [K02144]
  121386261: V-type proton ATPase catalytic subunit A [K02145; EC 7.1.2.2]
  121388236: V-type H+-transporting ATPase subunit d [K02146]
  121384242: V-type proton ATPase subunit B [K02147]
  121381991: V-type H+-transporting ATPase subunit C [K02148]
  121371194: V-type H+-transporting ATPase subunit D [K02149]
  121372599: V-type H+-transporting ATPase subunit E [K02150]
  121385263: V-type proton ATPase subunit F-like [K02151]
  121392779: V-type proton ATPase subunit F-like [K02151]
  121384748: V-type H+-transporting ATPase subunit G [K02152]
  121383333: V-type H+-transporting ATPase subunit e [K02153]
  121378989: V-type proton ATPase 116 kDa subunit a1-like isoform X1 [K02154]
  121385096: V-type proton ATPase 116 kDa subunit a1-like [K02154]
  121375369: V-type H+-transporting ATPase 16kDa proteolipid subunit [K02155]
  121374987: V-type H+-transporting ATPase 21kDa proteolipid subunit [K03661]
  121369042: V-type H+-transporting ATPase S1 subunit [K03662]
  121380042: ragulator complex protein LAMTOR3 [K04370]
  121377644: clathrin light chain B-like isoform X1 [K04644]
  121367667: clathrin heavy chain 1 isoform X1 [K04646]
  121375696: mucolipin 3 [K04994]
  121379986: H(+)\/Cl(-) exchange transporter 7-like [K05016]
  121388968: H(+)\/Cl(-) exchange transporter 7-like isoform X1 [K05016]
  121375709: toll-like receptor 3 [K05401]
  121384565: ATP-binding cassette, subfamily A (ABC1), member 2 [K05642]
  121378598: cholesterol transporter ABCA5-like isoform X1 [K05648]
  121379742: cholesterol transporter ABCA5-like [K05648]
  121366124: ATP-binding cassette sub-family B member 9-like [K05656]
  121388304: phospholipase A2 group XV-like [K06129; EC 3.1.1.5]
  121375659: CD63 antigen-like [K06497]
  121386194: CD63 antigen-like isoform X1 [K06497]
  121387373: CD63 antigen-like [K06497]
  121372430: lysosome-associated membrane glycoprotein 1-like isoform X1 [K06528]
  121369845: cation-independent mannose-6-phosphate receptor-like [K06564]
  121390027: serine/threonine-protein kinase mTOR-like isoform X1 [K07203; EC 2.7.11.1]
  121380055: regulatory-associated protein of mTOR-like isoform X1 [K07204]
  121392343: LOW QUALITY PROTEIN: regulatory-associated protein of mTOR-like [K07204]
  121368827: ras-related protein Rab-7a-like [K07897; EC 3.6.5.2]
  121369037: ras-related protein Rab-7a [K07897; EC 3.6.5.2]
  121391133: ras-related protein SEC4-like [K07897; EC 3.6.5.2]
  121369411: ADP-ribosylation factor-like protein 8B [K07955]
  121382338: N-acetylglucosamine-1-phosphotransferase subunits alpha/beta-like isoform X1 [K08239; EC 2.7.8.17]
  121379000: target of rapamycin complex subunit lst8-like [K08266]
  121391404: LOW QUALITY PROTEIN: target of rapamycin complex subunit lst8-like [K08266]
  121388856: biogenesis of lysosome-related organelles complex 1 subunit 4-like [K08366]
  121387514: syntaxin-17-like [K08491]
  121368392: synaptosomal-associated protein 29-like [K08509]
  121375591: vesicle-associated membrane protein 7-like [K08515]
  121379409: vesicle-associated membrane protein 7-like [K08515]
  121388260: cathepsin Z-like [K08568; EC 3.4.18.1]
  121389018: cathepsin Z-like [K08568; EC 3.4.18.1]
  121367485: microphthalmia-associated transcription factor-like [K09105]
  121379201: N-acetylglucosamine-1-phosphate transferase, gamma subunit [K10087]
  121381253: uncharacterized protein LOC121381253 isoform X1 [K10089]
  121381753: uncharacterized protein LOC121381753 [K10089]
  121388514: uncharacterized protein LOC121388514 [K10089]
  121390607: cation-dependent mannose-6-phosphate receptor-like [K10089]
  121379047: heparan-alpha-glucosaminide N-acetyltransferase-like isoform X1 [K10532; EC 2.3.1.78]
  121382074: heparan-alpha-glucosaminide N-acetyltransferase-like [K10532; EC 2.3.1.78]
  121378970: telomere length regulation protein TEL2 homolog isoform X1 [K11137]
  121380638: AP-2 complex subunit alpha-2-like isoform X1 [K11824]
  121389971: AP-2 complex subunit mu [K11826]
  121370397: AP-2 complex subunit sigma [K11827]
  121377341: sialin-like [K12301]
  121385319: sialin-like [K12301]
  121385629: uncharacterized transporter slc-17.2-like [K12301]
  121376338: major facilitator superfamily domain-containing protein 8-like [K12307]
  121381042: beta-galactosidase-like [K12309; EC 3.2.1.23]
  121382049: beta-galactosidase-like [K12309; EC 3.2.1.23]
  121391614: LOW QUALITY PROTEIN: beta-galactosidase-like [K12309; EC 3.2.1.23]
  121382140: di-N-acetylchitobiase-like [K12310; EC 3.2.1.-]
  121378590: lysosomal alpha-mannosidase-like [K12311; EC 3.2.1.24]
  121379702: lysosomal alpha-mannosidase-like [K12311; EC 3.2.1.24]
  121379995: lysosomal alpha-mannosidase-like [K12311; EC 3.2.1.24]
  121378475: lysosomal alpha-glucosidase-like [K12316; EC 3.2.1.20]
  121378607: lysosomal alpha-glucosidase-like [K12316; EC 3.2.1.20]
  121386093: lysosomal alpha-glucosidase-like [K12316; EC 3.2.1.20]
  121374062: acid ceramidase-like [K12348; EC 3.5.1.23]
  121368690: sphingomyelin phosphodiesterase-like [K12350; EC 3.1.4.12]
  121377052: sphingomyelin phosphodiesterase-like [K12350; EC 3.1.4.12]
  121379329: ceroid-lipofuscinosis neuronal protein 6 [K12359]
  121366823: protein CLN8-like [K12360]
  121368842: protein CLN8-like [K12360]
  121367988: chitobiase-like [K12373; EC 3.2.1.52]
  121368628: beta-hexosaminidase-like [K12373; EC 3.2.1.52]
  121373137: beta-hexosaminidase-like [K12373; EC 3.2.1.52]
  121373138: beta-hexosaminidase-like [K12373; EC 3.2.1.52]
  121382605: beta-hexosaminidase subunit beta-like isoform X1 [K12373; EC 3.2.1.52]
  121383489: beta-hexosaminidase subunit beta-like [K12373; EC 3.2.1.52]
  121383666: beta-hexosaminidase subunit alpha-like [K12373; EC 3.2.1.52]
  121385514: beta-hexosaminidase-like [K12373; EC 3.2.1.52]
  121388147: uncharacterized protein LOC121388147 [K12373; EC 3.2.1.52]
  121388284: beta-hexosaminidase subunit beta-like [K12373; EC 3.2.1.52]
  121379150: prosaposin-like [K12382]
  121379934: uncharacterized protein LOC121379934 [K12382]
  121368331: ganglioside GM2 activator-like [K12383]
  121371924: ganglioside GM2 activator-like [K12383]
  121374512: ganglioside GM2 activator-like [K12383]
  121375927: ganglioside GM2 activator-like isoform X1 [K12383]
  121380983: ganglioside GM2 activator-like [K12383]
  121375320: LOW QUALITY PROTEIN: cystinosin-like [K12386]
  121373899: lysosomal-associated transmembrane protein [K12387]
  121390384: sortilin [K12388]
  121376374: ceroid-lipofuscinosis neuronal protein 5 [K12390]
  121389045: AP-1 complex subunit gamma-1-like isoform X1 [K12391]
  121367355: AP-1 complex subunit beta-1-like [K12392]
  121375218: AP-1 complex subunit mu-1 [K12393]
  121366622: AP-1 complex subunit sigma-2-like [K12394]
  121371780: AP-1 complex subunit sigma-2 isoform X1 [K12394]
  121376473: AP-3 complex subunit delta-1-like isoform X1 [K12396]
  121388294: AP-3 complex subunit beta-2-like [K12397]
  121382776: AP-3 complex subunit mu-1-like isoform X1 [K12398]
  121373709: AP-3 complex subunit sigma-1-like [K12399]
  121373687: AP-4 complex subunit epsilon-1-like [K12400]
  121372576: AP-4 complex subunit beta-1-like [K12401]
  121371217: AP-4 complex subunit mu-1-like isoform X1 [K12402]
  121372742: AP-4 complex subunit sigma-1-like [K12403]
  121379186: ADP-ribosylation factor-binding protein GGA3-like [K12404]
  121388303: lysosomal protective protein-like [K13289; EC 3.4.16.5]
  121369432: formylglycine-generating enzyme-like [K13444; EC 1.8.3.7]
  121372677: two pore calcium channel protein 2 [K14077]
  121375813: proton-coupled amino acid transporter 4-like [K14209]
  121375852: amino acid transporter AVT3B-like isoform X1 [K14209]
  121379778: uncharacterized protein LOC121379778 [K14209]
  121375842: tartrate-resistant acid phosphatase type 5-like [K14379; EC 3.1.3.2]
  121391256: LOW QUALITY PROTEIN: tartrate-resistant acid phosphatase type 5-like [K14379; EC 3.1.3.2]
  121380545: prostatic acid phosphatase-like isoform X1 [K14410; EC 3.1.3.2]
  121382322: testicular acid phosphatase homolog [K14410; EC 3.1.3.2]
  121378200: solute carrier family 15 member 4-like [K14638]
  121379242: solute carrier family 15 member 4-like isoform X1 [K14638]
  121375029: solute carrier family 38 (sodium-coupled neutral amino acid transporter), member 9 [K14995]
  121374329: Ras-related GTP-binding protein A/B [K16185]
  121376835: Ras-related GTP-binding protein C/D [K16186]
  121367607: ragulator complex protein LAMTOR5 [K16344]
  121380028: biogenesis of lysosome-related organelles complex 1 subunit 2-like [K16750]
  121368267: two pore calcium channel protein 1 [K16896]
  121380554: vacuolar protein sorting-associated protein 26B-like [K18466]
  121368019: vacuolar protein sorting-associated protein 29 isoform X1 [K18467]
  121388320: vacuolar protein sorting-associated protein 35-like isoform X1 [K18468]
  121384129: AP-5 complex subunit beta-1-like [K19022]
  121372273: AP-5 complex subunit mu-1-like [K19023]
  121383265: AP-5 complex subunit sigma-1-like [K19024]
  121378756: AP-5 complex subunit zeta-1-like isoform X1 [K19025]
  121385985: spatacsin-like [K19026]
  121370353: zinc finger FYVE domain-containing protein 26-like [K19027]
  121369658: vacuolar protein sorting-associated protein 13A-like [K19525]
  121373312: vacuolar protein sorting-associated protein 13A-like isoform X1 [K19525]
  121384676: SNARE-associated protein Snapin-like [K20002]
  121376947: oxysterol-binding protein-related protein 1-like [K20174]
  121377623: vacuolar protein sorting-associated protein 11 homolog [K20179]
  121385363: vacuolar protein sorting-associated protein 16 homolog isoform X1 [K20180]
  121380608: vacuolar protein sorting-associated protein 18 homolog isoform X1 [K20181]
  121367656: vacuolar protein sorting-associated protein 33A-like [K20182]
  121371657: vam6\/Vps39-like protein [K20183]
  121381635: vacuolar protein sorting-associated protein 41 homolog [K20184]
  121381070: biogenesis of lysosome-related organelles complex 1 subunit 1-like [K20185]
  121372000: biogenesis of lysosome-related organelles complex 1 subunit 3-like isoform X1 [K20186]
  121377709: biogenesis of lysosome-related organelles complex 1 subunit 5-like [K20187]
  121373559: biogenesis of lysosome-related organelles complex 1 subunit 6-like [K20188]
  121388784: dysbindin-A-like [K20189]
  121374931: ragulator complex protein LAMTOR1 [K20397]
  121379009: ragulator complex protein LAMTOR2 [K20398]
  121386861: ragulator complex protein LAMTOR4 [K20399]
  121374442: DEP domain-containing mTOR-interacting protein-like [K20402]
  121388087: TELO2-interacting protein 1 homolog [K20403]
  121369306: oxysterol-binding protein 1-like isoform X1 [K20456]
  121387892: oxysterol-binding protein-related protein 6-like [K20463]
  121378444: kxDL motif-containing protein CG10681-like [K20818]
  121372056: BLOC-1-related complex subunit 5-like [K20819]
  121390273: uncharacterized protein LOC121390273 [K20820]
  121383244: BLOC-1-related complex subunit 7-like [K20821]
  121381671: natural resistance-associated macrophage protein 2-like [K21398]
  121390161: uncharacterized protein LOC121390161 isoform X1 [K23282]
  121370803: osteopetrosis-associated transmembrane protein 1-like isoform X1 [K23863]
  121386723: dmX-like protein 2 isoform X1 [K24155]
  121367681: protein rogdi [K24628]
  121389454: WD repeat-containing protein 7-like isoform X1 [K24738]
  121377024: oxidation resistance protein 1-like isoform X1 [K25442]
  121381661: lysosomal cholesterol signaling protein [K28455]
